Polypeptide chain elongation in Thermotalea metallivorans

Class: Protein biosynthesis. Proteins placed by automatic annotation (unreviewed entries).

Other members. Genes: efp (AN619_07810, A0A140L8B4)
